EMBL GEMs Rubripirellula obstinata CECT 8602: Purine and Pyrimidine Biosynthesis
Organism: Rubripirellula obstinata CECT 8602
23 reactions and 25 genes.
The model file names no subsystems; reactions are grouped by the subsystem or pathway that their identifiers have in BiGG, VMH, KEGG or MetaCyc, so a group may be only a fragment of its pathway.

1. Adenylosuccinate synthase (ADSS), EC 6.3.4.4
   L-Aspartate + GTP + IMP → N6-(1,2-Dicarboxyethyl)-AMP + GDP + 2 H+ + Phosphate  (cytosol)
   Genes: WP_068259049.1

2. Adenylsuccinate lyase (ADSL1r), EC 4.3.2.2
   N6-(1,2-Dicarboxyethyl)-AMP ⇌ AMP + Fumarate  (cytosol)
   Genes: WP_068265630.1

3. Adenylosuccinate lyase (ADSL2r), EC 4.3.2.2
   (S)-2-[5-Amino-1-(5-phospho-D-ribosyl)imidazole-4-carboxamido]succinate ⇌ 5-Amino-1-(5-Phospho-D-ribosyl)imidazole-4-carboxamide + Fumarate  (cytosol)
   Genes: WP_068265630.1

4. Phosphoribosylaminoimidazolecarboxamide formyltransferase (AICART), EC 2.1.2.3
   10-Formyltetrahydrofolate + 5-Amino-1-(5-Phospho-D-ribosyl)imidazole-4-carboxamide ⇌ 5-Formamido-1-(5-phospho-D-ribosyl)imidazole-4-carboxamide + 5,6,7,8-Tetrahydrofolate  (cytosol)
   Genes: WP_084422727.1

5. IMP cyclohydrolase (IMPC), EC 3.5.4.10
   H2O + IMP ⇌ 5-Formamido-1-(5-phospho-D-ribosyl)imidazole-4-carboxamide  (cytosol)
   Genes: WP_084422727.1

6. Phosphoribosylglycinamide formyltransferase (GARFT), EC 2.1.2.2
   10-Formyltetrahydrofolate + N1-(5-Phospho-D-ribosyl)glycinamide ⇌ N2-Formyl-N1-(5-phospho-D-ribosyl)glycinamide + H+ + 5,6,7,8-Tetrahydrofolate  (cytosol)
   Genes: WP_084422738.1

7. Phosphoribosylformylglycinamidine synthase (PRFGS), EC 6.3.5.3
   ATP + N2-Formyl-N1-(5-phospho-D-ribosyl)glycinamide + L-Glutamine + H2O → ADP + 2-(Formamido)-N1-(5-phospho-D-ribosyl)acetamidine + L-Glutamate + H+ + Phosphate  (cytosol)
   Genes: WP_068260447.1 and WP_068264444.1

8. Phosphoribosylaminoimidazole synthase (PRAIS), EC 6.3.3.1
   ATP + 2-(Formamido)-N1-(5-phospho-D-ribosyl)acetamidine → ADP + 5-amino-1-(5-phospho-D-ribosyl)imidazole + 2 H+ + Phosphate  (cytosol)
   Genes: WP_068261836.1

9. Phosphoribosylaminoimidazole carboxylase (AIRC2), EC 6.3.4.18
   5-amino-1-(5-phospho-D-ribosyl)imidazole + ATP + Bicarbonate → 5-phosphoribosyl-5-carboxyaminoimidazole + ADP + H+ + Phosphate  (cytosol)
   Genes: WP_068266324.1 or WP_084422249.1

10. Phosphoribosylaminoimidazole carboxylase (mutase rxn) (AIRC3), EC 5.4.99.18
   5-amino-1-(5-phospho-D-ribosyl)imidazole-4-carboxylate ⇌ 5-phosphoribosyl-5-carboxyaminoimidazole  (cytosol)
   Genes: WP_084422249.1

11. Aspartate carbamoyltransferase (ASPCT), EC 2.1.3.2
   L-Aspartate + Carbamoyl phosphate → N-Carbamoyl-L-aspartate + H+ + Phosphate  (cytosol)
   Genes: WP_068261225.1

12. Dihydroorotase (DHORTS), EC 3.5.2.3
   (S)-Dihydroorotate + H2O ⇌ N-Carbamoyl-L-aspartate + H+  (cytosol)
   Genes: WP_068261222.1 or WP_084422303.1 or WP_084422885.1

13. CTP synthase (glutamine) (CTPS2), EC 6.3.4.2
   ATP + L-Glutamine + H2O + UTP → ADP + CTP + L-Glutamate + 2 H+ + Phosphate  (cytosol)
   Genes: WP_068259496.1

14. Dihydroorotic acid (menaquinone-8) (DHORD5)
   (S)-Dihydroorotate + Menaquinone 8 → Menaquinol 8 + Orotate  (cytosol)
   Genes: WP_068265209.1 and WP_068266009.1

15. Orotate phosphoribosyltransferase (ORPT), EC 2.4.2.10
   Orotidine 5'-phosphate + Diphosphate ⇌ Orotate + 5-Phospho-alpha-D-ribose 1-diphosphate  (cytosol)
   Genes: WP_084422297.1

16. Glutamine phosphoribosyldiphosphate amidotransferase (GLUPRT), EC 2.4.2.14
   L-Glutamine + H2O + 5-Phospho-alpha-D-ribose 1-diphosphate → L-Glutamate + Diphosphate + 5-Phospho-beta-D-ribosylamine  (cytosol)
   Genes: WP_068260544.1

17. Phosphoribosylglycinamide synthase (PRAGSr), EC 6.3.4.13
   ATP + Glycine + 5-Phospho-beta-D-ribosylamine ⇌ ADP + N1-(5-Phospho-D-ribosyl)glycinamide + H+ + Phosphate  (cytosol)
   Genes: WP_068265652.1

18. IMP dehydrogenase (IMPD), EC 1.1.1.205
   H2O + IMP + NAD+ → H+ + NADH + Xanthosine 5'-phosphate  (cytosol)
   Genes: WP_068267470.1

19. GMP synthase (GMPS), EC 6.3.5.2
   ATP + Ammonium + Xanthosine 5'-phosphate → AMP + GMP + 2 H+ + Diphosphate  (cytosol)
   Genes: WP_068260944.1 or WP_084422927.1

20. Guanylate kinase  GMPdATP (GK2), EC 2.7.4.8
   DATP + GMP ⇌ DADP + GDP  (cytosol)
   Genes: WP_068263381.1

21. GMP synthase (GMPS2), EC 6.3.5.2
   ATP + L-Glutamine + H2O + Xanthosine 5'-phosphate → AMP + L-Glutamate + GMP + 2 H+ + Diphosphate  (cytosol)
   Genes: WP_068260944.1 or WP_084422927.1

22. Orotidine-5'-phosphate decarboxylase (OMPDC), EC 4.1.1.23
   H+ + Orotidine 5'-phosphate → CO2 + UMP  (cytosol)
   Genes: WP_068267045.1

23. Phosphoribosylaminoimidazolesuccinocarboxamide synthase (PRASCSi), EC 6.3.2.6
   5-amino-1-(5-phospho-D-ribosyl)imidazole-4-carboxylate + L-Aspartate + ATP → (S)-2-[5-Amino-1-(5-phospho-D-ribosyl)imidazole-4-carboxamido]succinate + ADP + H+ + Phosphate  (cytosol)
   Genes: WP_068265236.1